Clusters of the STRING functional association network
Organism: Streptomyces exfoliatus

Amidase, and glutaminyl-tRNAGln biosynthesis via transamidation: GCA_000725545_01953, GCA_000725545_04683, GCA_000725545_04685, GCA_000725545_04686, GCA_000725545_05003, GCA_000725545_06397
Mixed, incl. Cytokinin biosynthesis, and Putative diguanylate phosphodiesterase: GCA_000725545_04684, GCA_000725545_04687, GCA_000725545_04690, GCA_000725545_04691, GCA_000725545_04692
Mixed, incl. Phospholipid binding, and Cyclase activity: GCA_000725545_04677, GCA_000725545_04678, GCA_000725545_04679, GCA_000725545_04680, GCA_000725545_04681
Mixed, incl. Isochorismatase family, and Cellular response to iron ion starvation: GCA_000725545_00791, GCA_000725545_00792, GCA_000725545_00956, GCA_000725545_00957, GCA_000725545_02138, GCA_000725545_02139, GCA_000725545_05605, GCA_000725545_05606, GCA_000725545_05645, GCA_000725545_05646, GCA_000725545_06010, GCA_000725545_06823, GCA_000725545_06824
Isochorismatase family, and Cellular response to iron ion starvation: GCA_000725545_00956, GCA_000725545_00957, GCA_000725545_06010, GCA_000725545_06823, GCA_000725545_06824
Uracil catabolic process, and DJ-1/PfpI family: GCA_000725545_00791, GCA_000725545_00792, GCA_000725545_02138, GCA_000725545_02139, GCA_000725545_05605, GCA_000725545_05606
Mixed, incl. Purine nucleobase metabolic process, and [2Fe-2S] binding domain: GCA_000725545_00694, GCA_000725545_01435, GCA_000725545_01786, GCA_000725545_01787, GCA_000725545_02035, GCA_000725545_02036, GCA_000725545_02037, GCA_000725545_02038, GCA_000725545_02039, GCA_000725545_02040, GCA_000725545_02189, GCA_000725545_02190, GCA_000725545_02191, GCA_000725545_02192, GCA_000725545_02193, GCA_000725545_02194, GCA_000725545_02195, GCA_000725545_02785, GCA_000725545_02861, GCA_000725545_03187, GCA_000725545_03188, GCA_000725545_03189, GCA_000725545_03467, GCA_000725545_03468, GCA_000725545_03469, GCA_000725545_03666, GCA_000725545_03736, GCA_000725545_03737, GCA_000725545_03738, GCA_000725545_03739, GCA_000725545_03740, GCA_000725545_03742, GCA_000725545_03743, GCA_000725545_03748, GCA_000725545_03912, GCA_000725545_05783, GCA_000725545_05784, GCA_000725545_05792, GCA_000725545_05799, GCA_000725545_05803, GCA_000725545_05804, GCA_000725545_05805, GCA_000725545_06209, GCA_000725545_06210, GCA_000725545_06211, GCA_000725545_06213, GCA_000725545_06215, GCA_000725545_06216, GCA_000725545_06217, GCA_000725545_06218, GCA_000725545_06219, GCA_000725545_06220, GCA_000725545_06543
Mixed, incl. Purine nucleobase metabolic process, and [2Fe-2S] binding domain: GCA_000725545_00694, GCA_000725545_01435, GCA_000725545_01786, GCA_000725545_01787, GCA_000725545_02035, GCA_000725545_02036, GCA_000725545_02037, GCA_000725545_02038, GCA_000725545_02039, GCA_000725545_02040, GCA_000725545_02189, GCA_000725545_02190, GCA_000725545_02191, GCA_000725545_02192, GCA_000725545_02193, GCA_000725545_02194, GCA_000725545_02195, GCA_000725545_02861, GCA_000725545_03187, GCA_000725545_03188, GCA_000725545_03189, GCA_000725545_03467, GCA_000725545_03468, GCA_000725545_03469, GCA_000725545_03666, GCA_000725545_03736, GCA_000725545_03737, GCA_000725545_03738, GCA_000725545_03739, GCA_000725545_03740, GCA_000725545_03742, GCA_000725545_03743, GCA_000725545_03748, GCA_000725545_03912, GCA_000725545_05783, GCA_000725545_05784, GCA_000725545_05792, GCA_000725545_05799, GCA_000725545_05803, GCA_000725545_05804, GCA_000725545_05805
Mixed, incl. Purine nucleobase metabolic process, and [2Fe-2S] binding domain: GCA_000725545_00694, GCA_000725545_01435, GCA_000725545_01786, GCA_000725545_01787, GCA_000725545_02189, GCA_000725545_02190, GCA_000725545_02191, GCA_000725545_02192, GCA_000725545_02193, GCA_000725545_02194, GCA_000725545_02195, GCA_000725545_02861, GCA_000725545_03187, GCA_000725545_03188, GCA_000725545_03189, GCA_000725545_03467, GCA_000725545_03468, GCA_000725545_03469, GCA_000725545_03666, GCA_000725545_03736, GCA_000725545_03737, GCA_000725545_03738, GCA_000725545_03739, GCA_000725545_03740, GCA_000725545_03742, GCA_000725545_03743, GCA_000725545_03748, GCA_000725545_03912, GCA_000725545_05783, GCA_000725545_05784, GCA_000725545_05792, GCA_000725545_05803, GCA_000725545_05804, GCA_000725545_05805
Purine nucleobase metabolic process, and [2Fe-2S] binding domain: GCA_000725545_00694, GCA_000725545_01435, GCA_000725545_01786, GCA_000725545_01787, GCA_000725545_02189, GCA_000725545_02191, GCA_000725545_02192, GCA_000725545_02193, GCA_000725545_02861, GCA_000725545_03187, GCA_000725545_03188, GCA_000725545_03189, GCA_000725545_03467, GCA_000725545_03468, GCA_000725545_03469, GCA_000725545_03666, GCA_000725545_05783, GCA_000725545_05784, GCA_000725545_05792, GCA_000725545_05803, GCA_000725545_05804, GCA_000725545_05805
Mixed, incl. FAD binding domain in molybdopterin dehydrogenase, and Aldehyde oxidase and xanthine dehydrogenase, a/b hammerhead domain: GCA_000725545_02189, GCA_000725545_02191, GCA_000725545_02192, GCA_000725545_02193, GCA_000725545_03187, GCA_000725545_03188, GCA_000725545_03189, GCA_000725545_03467, GCA_000725545_03468, GCA_000725545_03469, GCA_000725545_05792
Mixed, incl. XdhC Rossmann domain, and CO dehydrogenase flavoprotein C-terminal domain: GCA_000725545_02189, GCA_000725545_02191, GCA_000725545_02193, GCA_000725545_03468, GCA_000725545_05792
Urate metabolic process: GCA_000725545_02861, GCA_000725545_03666, GCA_000725545_05803, GCA_000725545_05804, GCA_000725545_05805
Mixed, incl. Protein initiator methionine removal, and Permease for cytosine/purines, uracil, thiamine, allantoin: GCA_000725545_03736, GCA_000725545_03737, GCA_000725545_03738, GCA_000725545_03739, GCA_000725545_03740, GCA_000725545_03742, GCA_000725545_03743, GCA_000725545_03748
Mixed, incl. Racemase activity, acting on amino acids and derivatives, and YCII-related domain: GCA_000725545_02035, GCA_000725545_02036, GCA_000725545_02037, GCA_000725545_02038, GCA_000725545_02039, GCA_000725545_02040, GCA_000725545_05799
Mixed, incl. Histidine metabolism, and Furfural degradation: GCA_000725545_02785, GCA_000725545_06209, GCA_000725545_06210, GCA_000725545_06211, GCA_000725545_06213, GCA_000725545_06215, GCA_000725545_06216, GCA_000725545_06217, GCA_000725545_06218, GCA_000725545_06219, GCA_000725545_06220
Histidine metabolism, and Peptidase family M20/M25/M40: GCA_000725545_02785, GCA_000725545_06215, GCA_000725545_06216, GCA_000725545_06217, GCA_000725545_06218
Mixed, incl. Nickel cation binding, and GlnD PII-uridylyltransferase: GCA_000725545_00218, GCA_000725545_00834, GCA_000725545_00835, GCA_000725545_00836, GCA_000725545_00837, GCA_000725545_00838, GCA_000725545_00839, GCA_000725545_00840, GCA_000725545_00842, GCA_000725545_04649, GCA_000725545_04650, GCA_000725545_04652, GCA_000725545_04653, GCA_000725545_04654, GCA_000725545_04992, GCA_000725545_04993, GCA_000725545_04994
Nickel cation binding, and Urease complex: GCA_000725545_00834, GCA_000725545_00835, GCA_000725545_00836, GCA_000725545_00837, GCA_000725545_00838, GCA_000725545_00839, GCA_000725545_00840, GCA_000725545_00842, GCA_000725545_04652, GCA_000725545_04653
Nickel cation binding: GCA_000725545_00834, GCA_000725545_00835, GCA_000725545_00836, GCA_000725545_00837, GCA_000725545_04653
Mostly uncharacterized, incl. Sporulation, and Glycosyltransferase family 87: GCA_000725545_00070, GCA_000725545_00071, GCA_000725545_00251, GCA_000725545_00309, GCA_000725545_00340, GCA_000725545_00472, GCA_000725545_00718, GCA_000725545_01160, GCA_000725545_01173, GCA_000725545_01681, GCA_000725545_01682, GCA_000725545_01683, GCA_000725545_01684, GCA_000725545_01685, GCA_000725545_01804, GCA_000725545_02060, GCA_000725545_02061, GCA_000725545_02145, GCA_000725545_02236, GCA_000725545_02518, GCA_000725545_02519, GCA_000725545_02520, GCA_000725545_02521, GCA_000725545_02522, GCA_000725545_02777, GCA_000725545_02898, GCA_000725545_03680, GCA_000725545_04779, GCA_000725545_04780, GCA_000725545_04781, GCA_000725545_04900, GCA_000725545_04995, GCA_000725545_04996, GCA_000725545_05059, GCA_000725545_05149, GCA_000725545_05150, GCA_000725545_05163, GCA_000725545_05439, GCA_000725545_05520, GCA_000725545_05521, GCA_000725545_05522, GCA_000725545_05523, GCA_000725545_05524, GCA_000725545_05525, GCA_000725545_05526, GCA_000725545_05618, GCA_000725545_05815, GCA_000725545_06295, GCA_000725545_06296, GCA_000725545_06345, GCA_000725545_06370, GCA_000725545_06713, GCA_000725545_06714, GCA_000725545_06715, GCA_000725545_06806
Mostly uncharacterized, incl. Sporulation, and Bifunctional DNA primase/polymerase, N-terminal: GCA_000725545_00070, GCA_000725545_00071, GCA_000725545_00251, GCA_000725545_00340, GCA_000725545_00472, GCA_000725545_00718, GCA_000725545_01160, GCA_000725545_01173, GCA_000725545_01681, GCA_000725545_01682, GCA_000725545_01683, GCA_000725545_01684, GCA_000725545_01685, GCA_000725545_01804, GCA_000725545_02060, GCA_000725545_02061, GCA_000725545_02145, GCA_000725545_02236, GCA_000725545_02518, GCA_000725545_02519, GCA_000725545_02520, GCA_000725545_02521, GCA_000725545_02522, GCA_000725545_02777, GCA_000725545_02898, GCA_000725545_03680, GCA_000725545_04779, GCA_000725545_04780, GCA_000725545_04781, GCA_000725545_04900, GCA_000725545_04995, GCA_000725545_04996, GCA_000725545_05059, GCA_000725545_05149, GCA_000725545_05150, GCA_000725545_05439, GCA_000725545_05520, GCA_000725545_05521, GCA_000725545_05522, GCA_000725545_05523, GCA_000725545_05524, GCA_000725545_05525, GCA_000725545_05526, GCA_000725545_05618, GCA_000725545_05815, GCA_000725545_06295, GCA_000725545_06296, GCA_000725545_06806
Mostly uncharacterized, incl. Sporulation, and Protein localization: GCA_000725545_00251, GCA_000725545_00340, GCA_000725545_00472, GCA_000725545_00718, GCA_000725545_01160, GCA_000725545_01173, GCA_000725545_01681, GCA_000725545_01682, GCA_000725545_01683, GCA_000725545_01684, GCA_000725545_01685, GCA_000725545_01804, GCA_000725545_02060, GCA_000725545_02061, GCA_000725545_02145, GCA_000725545_02236, GCA_000725545_02522, GCA_000725545_02777, GCA_000725545_02898, GCA_000725545_03680, GCA_000725545_04779, GCA_000725545_04780, GCA_000725545_04781, GCA_000725545_04900, GCA_000725545_04995, GCA_000725545_04996, GCA_000725545_05059, GCA_000725545_05149, GCA_000725545_05150, GCA_000725545_05439, GCA_000725545_05520, GCA_000725545_05521, GCA_000725545_05522, GCA_000725545_05523, GCA_000725545_05524, GCA_000725545_05525, GCA_000725545_05526, GCA_000725545_05618, GCA_000725545_05815, GCA_000725545_06295, GCA_000725545_06296, GCA_000725545_06806
Mostly uncharacterized, incl. Sporulation, and Protein localization: GCA_000725545_00251, GCA_000725545_00340, GCA_000725545_00472, GCA_000725545_00718, GCA_000725545_01160, GCA_000725545_01173, GCA_000725545_01804, GCA_000725545_02060, GCA_000725545_02061, GCA_000725545_02145, GCA_000725545_02236, GCA_000725545_02522, GCA_000725545_02777, GCA_000725545_02898, GCA_000725545_03680, GCA_000725545_04779, GCA_000725545_04780, GCA_000725545_04781, GCA_000725545_04900, GCA_000725545_04995, GCA_000725545_04996, GCA_000725545_05059, GCA_000725545_05149, GCA_000725545_05150, GCA_000725545_05439, GCA_000725545_05520, GCA_000725545_05521, GCA_000725545_05522, GCA_000725545_05523, GCA_000725545_05524, GCA_000725545_05525, GCA_000725545_05526, GCA_000725545_05618, GCA_000725545_05815, GCA_000725545_06295, GCA_000725545_06296, GCA_000725545_06806
Mostly uncharacterized, incl. Sporulation, and Protease binding: GCA_000725545_00251, GCA_000725545_00340, GCA_000725545_00472, GCA_000725545_00718, GCA_000725545_01160, GCA_000725545_01173, GCA_000725545_01804, GCA_000725545_02060, GCA_000725545_02061, GCA_000725545_02145, GCA_000725545_02236, GCA_000725545_02522, GCA_000725545_02777, GCA_000725545_02898, GCA_000725545_03680, GCA_000725545_04779, GCA_000725545_04780, GCA_000725545_04781, GCA_000725545_04900, GCA_000725545_04995, GCA_000725545_04996, GCA_000725545_05059, GCA_000725545_05149, GCA_000725545_05150, GCA_000725545_05439, GCA_000725545_05618, GCA_000725545_05815, GCA_000725545_06295, GCA_000725545_06296, GCA_000725545_06806
Mostly uncharacterized, incl. Protease binding, and Sporulation: GCA_000725545_00340, GCA_000725545_00472, GCA_000725545_00718, GCA_000725545_01173, GCA_000725545_01804, GCA_000725545_02060, GCA_000725545_02061, GCA_000725545_02145, GCA_000725545_02236, GCA_000725545_02522, GCA_000725545_02777, GCA_000725545_02898, GCA_000725545_03680, GCA_000725545_04779, GCA_000725545_04780, GCA_000725545_04781, GCA_000725545_04900, GCA_000725545_04995, GCA_000725545_04996, GCA_000725545_05059, GCA_000725545_05439, GCA_000725545_05618, GCA_000725545_05815
Mostly uncharacterized, incl. Protease binding, and DoxX: GCA_000725545_00340, GCA_000725545_00472, GCA_000725545_01173, GCA_000725545_01804, GCA_000725545_02145, GCA_000725545_02236, GCA_000725545_02522, GCA_000725545_02898, GCA_000725545_03680, GCA_000725545_04779, GCA_000725545_04780, GCA_000725545_04781, GCA_000725545_04995, GCA_000725545_04996, GCA_000725545_05439, GCA_000725545_05618, GCA_000725545_05815
Mixed, incl. DoxX, and Pentose and glucuronate interconversions: GCA_000725545_00340, GCA_000725545_02236, GCA_000725545_04779, GCA_000725545_05439, GCA_000725545_05618, GCA_000725545_05815
Mixed, incl. Protease binding, and Bifunctional DNA primase/polymerase, N-terminal: GCA_000725545_00472, GCA_000725545_01173, GCA_000725545_02145, GCA_000725545_04780, GCA_000725545_04781, GCA_000725545_04995, GCA_000725545_04996
Mixed, incl. Lipid catabolic process, and enoyl-CoA hydratase activity: GCA_000725545_00143, GCA_000725545_00144, GCA_000725545_00147, GCA_000725545_00149, GCA_000725545_01166, GCA_000725545_01167, GCA_000725545_01168, GCA_000725545_01174, GCA_000725545_01175, GCA_000725545_01176, GCA_000725545_01597, GCA_000725545_01598, GCA_000725545_01599, GCA_000725545_01600, GCA_000725545_01601, GCA_000725545_01602, GCA_000725545_01603, GCA_000725545_01604, GCA_000725545_01605, GCA_000725545_01810, GCA_000725545_01811, GCA_000725545_01812, GCA_000725545_01814, GCA_000725545_02529, GCA_000725545_02530, GCA_000725545_02531, GCA_000725545_02532, GCA_000725545_02547, GCA_000725545_03173, GCA_000725545_03174, GCA_000725545_03175, GCA_000725545_03176, GCA_000725545_03177, GCA_000725545_03178, GCA_000725545_03180, GCA_000725545_03181, GCA_000725545_03182, GCA_000725545_03183, GCA_000725545_03184, GCA_000725545_03185, GCA_000725545_03892, GCA_000725545_03893
Mixed, incl. Fusaric acid resistance protein-like, and Ami_2: GCA_000725545_00718, GCA_000725545_02060, GCA_000725545_02061, GCA_000725545_02777, GCA_000725545_04900, GCA_000725545_05059
Mixed, incl. Sterol catabolic process, and Lipid oxidation: GCA_000725545_00143, GCA_000725545_00144, GCA_000725545_00147, GCA_000725545_00149, GCA_000725545_01166, GCA_000725545_01167, GCA_000725545_01168, GCA_000725545_01597, GCA_000725545_01598, GCA_000725545_01599, GCA_000725545_01600, GCA_000725545_01601, GCA_000725545_01602, GCA_000725545_01603, GCA_000725545_01604, GCA_000725545_01605, GCA_000725545_01810, GCA_000725545_01811, GCA_000725545_01812, GCA_000725545_01814, GCA_000725545_03173, GCA_000725545_03174, GCA_000725545_03175, GCA_000725545_03176, GCA_000725545_03177, GCA_000725545_03178, GCA_000725545_03180, GCA_000725545_03181, GCA_000725545_03182, GCA_000725545_03183, GCA_000725545_03184, GCA_000725545_03185
Mixed, incl. Sterol catabolic process, and Lipid oxidation: GCA_000725545_00143, GCA_000725545_00144, GCA_000725545_00147, GCA_000725545_00149, GCA_000725545_01166, GCA_000725545_01167, GCA_000725545_01168, GCA_000725545_01810, GCA_000725545_01811, GCA_000725545_01812, GCA_000725545_01814, GCA_000725545_03173, GCA_000725545_03174, GCA_000725545_03175, GCA_000725545_03176, GCA_000725545_03177, GCA_000725545_03178, GCA_000725545_03180, GCA_000725545_03181, GCA_000725545_03182, GCA_000725545_03183, GCA_000725545_03184, GCA_000725545_03185
Mixed, incl. Protein secretion: GCA_000725545_05522, GCA_000725545_05523, GCA_000725545_05524, GCA_000725545_05525, GCA_000725545_05526
Mixed, incl. Polysaccharide biosynthesis C-terminal domain, and Serine/threonine-protein kinase: GCA_000725545_01681, GCA_000725545_01682, GCA_000725545_01683, GCA_000725545_01684, GCA_000725545_01685
Sterol catabolic process, and Lipid oxidation: GCA_000725545_00143, GCA_000725545_00144, GCA_000725545_01166, GCA_000725545_01167, GCA_000725545_01168, GCA_000725545_01810, GCA_000725545_01811, GCA_000725545_01812, GCA_000725545_01814, GCA_000725545_03173, GCA_000725545_03174, GCA_000725545_03175, GCA_000725545_03176, GCA_000725545_03177, GCA_000725545_03178
Mixed, incl. Glycosyltransferase family 87, and Protein-disulfide reductase (NAD(P)) activity: GCA_000725545_00309, GCA_000725545_05163, GCA_000725545_06345, GCA_000725545_06370, GCA_000725545_06713, GCA_000725545_06714, GCA_000725545_06715
Mixed, incl. Coenzyme A transferase, and Nitronate monooxygenase activity: GCA_000725545_03173, GCA_000725545_03174, GCA_000725545_03175, GCA_000725545_03176, GCA_000725545_03177, GCA_000725545_03178
Mixed, incl. NYN domain, and ABC-2 type transporter: GCA_000725545_00382, GCA_000725545_00383, GCA_000725545_00384, GCA_000725545_00385, GCA_000725545_00386
Mixed, incl. Bifunctional DNA primase/polymerase, N-terminal, and Tetracyclin repressor-like, C-terminal domain: GCA_000725545_00180, GCA_000725545_00181, GCA_000725545_00716, GCA_000725545_01613, GCA_000725545_01614, GCA_000725545_01617
